A6JC74
Organism: Rattus norvegicus (translated from human by orthology)
Identifier: A6JC74

Regulation collected from pathway and interaction resources:
- Binding partners, no direction known: Tnks2 [DIP, HINT, IntAct; PMID 26774128]